# Photosynthesis > photophosphorylation > chlororespiration > NADH dehydrogenase-like (NDH) complex > assembly and maintenance > Cpn60 chaperonin heterodimer > subunit beta

Organism: Setaria italica
Source: MapMan bin assignment (PLAZA 5.0)

Genes assigned to this bin (3):
- Seita.1G002500
- Seita.4G010900
- Seita.7G110500

Identifier: 1.1.8.1.6.2.2
Parent bin: Photosynthesis > photophosphorylation > chlororespiration > NADH dehydrogenase-like (NDH) complex > assembly and maintenance > Cpn60 chaperonin heterodimer
